EMBL GEMs Mycobacterium minnesotense DSM 45633: Lysine metabolism
Organism: Mycobacterium minnesotense DSM 45633
6 reactions and 3 genes.
The model file names no subsystems; reactions are grouped by the subsystem or pathway that their identifiers have in BiGG, VMH, KEGG or MetaCyc, so a group may be only a fragment of its pathway.

reaction | equation | compartment | EC | gene rule | PMID
Lysine oxygenase | L-Lysine + O2 -> CO2 + H+ + H2O + 5-Aminopentanamide | cytosol | 1.13.12.2 | - | -
APENTAMAH | H2O + 5-Aminopentanamide -> 5-Aminopentanoate + Ammonia | cytosol | 3.5.1.30 | - | -
5-aminopentanoate:2-oxoglutarate aminotransferase | 2-Oxoglutarate + 5-Aminopentanoate <-> L-Glutamate + 5-Oxopentanoate | cytosol | 2.6.1.48 | - | -
Glutarate-semialdehyde:NAD+ oxidoreductase | H2O + NAD+ + 5-Oxopentanoate -> 2 H+ + NADH + Glutarate | cytosol | 1.2.1.20 | WP_005138711.1 or WP_083024606.1 | -
Glutaryl-CoA synthetase | ATP + CoA + Glutarate -> ADP + Phosphate + Glutaryl-CoA | cytosol | 6.2.1.6 | - | -
Glutaryl-CoA dehydrogenase (citosol) | FAD + H+ + Glutaryl-CoA -> Crotonoyl-CoA + CO2 + FADH2 | cytosol | 1.3.99.7 | WP_083022585.1 | -

Genes: WP_083022585.1, WP_005138711.1, WP_083024606.1